Organism: Rhizoctonia solani AG-1 IA. Proteins placed by automatic annotation (unreviewed entries).

Member: glycogen(starch) synthase (EC 2.4.1.11). Genes: AG1IA_04616 (L8WX65)
  [(1->4)-alpha-D-glucosyl](n) + UDP-alpha-D-glucose = [(1->4)-alpha-D-glucosyl](n+1) + UDP + H(+) [RHEA:18549]
Other members. Genes: AG1IA_02836 (L8WYP1)

Pathway: glycogen biosynthesis (glycan biosynthesis) in Rhizoctonia solani AG-1 IA.
